Pathway: Glycerolipid metabolism - Gordonia sp. KTR9
KEGG pathway gor00561
Organism: Gordonia sp. KTR9 (Prokaryotes > Bacteria > Actinomycetota > Gordonia)
Genes are placed on KEGG's reference pathway by orthology. The organism may not use every step.
Class: Metabolism > Lipid metabolism

Reactions:
- sn-Glycerol 3-phosphate => 1-Acyl-sn-glycerol 3-phosphate. sn-Glycerol 3-phosphate + Acyl-CoA <=> 1-Acyl-sn-glycerol 3-phosphate + CoA (R00851, EC 2.3.1.15). Catalysed by glycerol-3-phosphate O-acyltransferase: KTR9_4588.
- 1-Acyl-sn-glycerol 3-phosphate => Phosphatidate. Phosphatidate + CoA <=> 1-Acyl-sn-glycerol 3-phosphate + Acyl-CoA (R02241, EC 2.3.1.51). Catalysed by 1-acyl-sn-glycerol-3-phosphate acyltransferase: KTR9_3031.
- 1,2-Diacyl-sn-glycerol => Triacylglycerol. Triacylglycerol + CoA <=> 1,2-Diacyl-sn-glycerol + Acyl-CoA (R02251, EC 2.3.1.20). Catalysed by wax synthase / diacylglycerol O-acyltransferase: KTR9_0495, KTR9_3605, KTR9_3793, KTR9_3844, KTR9_4203, KTR9_4590; diacylglycerol O-acyltransferase / trehalose O-mycolyltransferase / mycolyltransferase Ag85: KTR9_0206, KTR9_3753.
- 1-Acylglycerol => Glycerol. 1-Acylglycerol + H2O <=> Glycerol + Fatty acid (R01351, EC 3.1.1.23). Catalysed by acylglycerol lipase: KTR9_1513.
- sn-Glycerol 3-phosphate => Glycerol. sn-Glycerol 3-phosphate + H2O <=> Glycerol + Orthophosphate (R00841, EC 3.1.3.21). Catalysed by glycerol-1-phosphatase: KTR9_2706.
- Glycerol => sn-Glycerol 3-phosphate. ATP + Glycerol <=> ADP + sn-Glycerol 3-phosphate (R00847, EC 2.7.1.30). Catalysed by glycerol kinase: KTR9_1727.
- 1,2-Diacyl-sn-glycerol => Phosphatidate. ATP + 1,2-Diacyl-sn-glycerol <=> ADP + Phosphatidate (R02240, EC 2.7.1.107). Catalysed by diacylglycerol kinase (ATP): KTR9_4737.
- D-Glyceraldehyde <=> D-Glycerate. D-Glyceraldehyde + NAD+ + H2O <=> D-Glycerate + NADH + H+ (R01752, EC 1.2.1.3). Catalysed by aldehyde dehydrogenase (NAD+): KTR9_0526, KTR9_0555, KTR9_0570, KTR9_0856, KTR9_1017, KTR9_1518, KTR9_2818, KTR9_2839, KTR9_2849, KTR9_3787, KTR9_4345.
- D-Glycerate => 2-Phospho-D-glycerate. D-Glycerate + ATP <=> 2-Phospho-D-glycerate + ADP (R08572, EC 2.7.1.165). Catalysed by glycerate 2-kinase: KTR9_3058, KTR9_4292.
- Glycerol <=> D-Glyceraldehyde. Glycerol + NADP+ <=> D-Glyceraldehyde + NADPH + H+ (R01041, EC 1.1.1.2). Catalysed by alcohol dehydrogenase (NADP+): KTR9_4533.
